A KEGG organism pathway
Organism: Marinibacterium anthonyi (Prokaryotes > Bacteria > Alphaproteobacteria > Marinibacterium)
Projected from a reference pathway through KEGG orthologs, so not all of it need apply to this organism.

Reaction sequence 1
1. Acetyl-CoA <=> Acetyl phosphate. Acetyl-CoA + Orthophosphate <=> CoA + Acetyl phosphate (R00230, EC 2.3.1.8). Catalysed by phosphate acetyltransferase: eutD (LA6_000321).
2. Acetyl phosphate <=> Acetate. ATP + Acetate <=> ADP + Acetyl phosphate (R00315, EC 2.7.2.1). Catalysed by acetate kinase: ackA (LA6_004279).

Reaction sequence 2 (genes listed for only part of it)
1. Acetyl-CoA => Malonyl-CoA. ATP + Acetyl-CoA + HCO3- <=> ADP + Orthophosphate + Malonyl-CoA (R00742, EC 6.4.1.2). Catalysed by acetyl-CoA carboxylase, biotin carboxylase subunit: accC (LA6_002168); acetyl-CoA carboxylase carboxyl transferase subunit beta: accD (LA6_005276); acetyl-CoA carboxylase biotin carboxyl carrier protein: accB (LA6_002169).
2. Malonyl-CoA => 3-Oxopropanoate. Reaction R00740. No gene is listed for this step.
3. 3-Oxopropanoate => 3-Hydroxypropanoate. Reaction R09289. No gene is listed for this step.
4. 3-Hydroxypropanoate => 3-Hydroxypropionyl-CoA. Reaction R09286. No gene is listed for this step.
5. 3-Hydroxypropionyl-CoA => Propenoyl-CoA. Reaction R03045. No gene is listed for this step.
6. Propenoyl-CoA => Propanoyl-CoA. Reaction R00919. No gene is listed for this step.
7. Propanoyl-CoA => (S)-Methylmalonyl-CoA. Reaction R01859. No gene is listed for this step.
8. (S)-Methylmalonyl-CoA => (R)-Methylmalonyl-CoA. (R)-Methylmalonyl-CoA <=> (S)-Methylmalonyl-CoA (R02765, EC 5.1.99.1). Catalysed by methylmalonyl-CoA/ethylmalonyl-CoA epimerase: LA6_003856.
9. (R)-Methylmalonyl-CoA <=> Succinyl-CoA (R00833, EC 5.4.99.2). Catalysed by methylmalonyl-CoA mutase: scpA_2 (LA6_001402).
10. Succinyl-CoA => Succinate. Reaction R00406. No gene is listed for this step.
11. Succinate <=> Fumarate. Quinone + Succinate <=> Hydroquinone + Fumarate (R02164, EC 1.3.5.1). Catalysed by succinate dehydrogenase flavoprotein subunit: sdhA (LA6_000995); succinate dehydrogenase iron-sulfur subunit: sdhB (LA6_000997); succinate dehydrogenase cytochrome b subunit: sdhC (LA6_000993); succinate dehydrogenase membrane anchor subunit: LA6_000994.
12. Fumarate <=> (S)-Malate. (S)-Malate <=> Fumarate + H2O (R01082, EC 4.2.1.2). Catalysed by fumarate hydratase, class II: fumC_1 (LA6_003275), fumC_2 (LA6_005721).
13. (S)-Malate => L-Malyl-CoA. Reaction R00406. No gene is listed for this step.
14. L-Malyl-CoA <=> Acetyl-CoA + Glyoxylate (R00473, EC 4.1.3.24). Catalysed by malyl-CoA/(S)-citramalyl-CoA lyase: mcl1_1 (LA6_000568), mcl1_2 (LA6_004253).
15. From the product of step 6: Propanoyl-CoA => L-erythro-3-Methylmalyl-CoA. Propanoyl-CoA + Glyoxylate <=> L-erythro-3-Methylmalyl-CoA (R00934, EC 4.1.3.24). Catalysed by malyl-CoA/(S)-citramalyl-CoA lyase: mcl1_1, mcl1_2.
16. L-erythro-3-Methylmalyl-CoA => 2-Methylfumaryl-CoA. L-erythro-3-Methylmalyl-CoA <=> 2-Methylfumaryl-CoA + H2O (R05076, EC 4.2.1.148). Catalysed by 2-methylfumaryl-CoA hydratase: LA6_000991.
17. 2-Methylfumaryl-CoA => 3-Methylfumaryl-CoA. Reaction R09283. No gene is listed for this step.
18. 3-Methylfumaryl-CoA => (3S)-Citramalyl-CoA. 3-Methylfumaryl-CoA + H2O <=> (3S)-Citramalyl-CoA (R09282, EC 4.2.1.153). Catalysed by 3-methylfumaryl-CoA hydratase: LA6_005403.
19. (3S)-Citramalyl-CoA <=> Acetyl-CoA + Pyruvate (R00237, EC 4.1.3.25). Catalysed by malyl-CoA/(S)-citramalyl-CoA lyase: mcl1_1, mcl1_2.

Reaction sequence 3 (genes listed for only part of it)
1. Acetyl-CoA => Pyruvate. Reaction R01196 or R10866. No gene is listed for this step.
2. Pyruvate => Phosphoenolpyruvate. ATP + Pyruvate + Orthophosphate <=> AMP + Phosphoenolpyruvate + Diphosphate (R00206, EC 2.7.9.1). Catalysed by pyruvate, orthophosphate dikinase: ppdK_1 (LA6_001530), ppdK_2 (LA6_005527).
3. Phosphoenolpyruvate => Oxaloacetate. Orthophosphate + Oxaloacetate <=> H2O + Phosphoenolpyruvate + CO2 (R00345, EC 4.1.1.31). Catalysed by phosphoenolpyruvate carboxylase: ppc (LA6_005537).
  Alternative to steps 2-3: Pyruvate => Oxaloacetate. ATP + Pyruvate + HCO3- <=> ADP + Orthophosphate + Oxaloacetate (R00344, EC 6.4.1.1). Catalysed by pyruvate carboxylase: cfiB (LA6_003654).
4. Oxaloacetate => (S)-Malate. (S)-Malate + NAD+ <=> Oxaloacetate + NADH + H+ (R00342, EC 1.1.1.37). Catalysed by malate dehydrogenase: mdh (LA6_000984).
5. (S)-Malate <=> Fumarate. Reaction R01082 (fumC_1, fumC_2), as in step 12 of reaction sequence 2.
6. Fumarate <=> Succinate. Reaction R02164 (sdhA, sdhB, sdhC, LA6_000994), as in step 11 of reaction sequence 2.
7. Succinate => Succinyl-CoA. ATP + Succinate + CoA <=> ADP + Orthophosphate + Succinyl-CoA (R00405, EC 6.2.1.5). Catalysed by succinyl-CoA synthetase alpha subunit: sucD_1 (LA6_000978), sucD_3 (LA6_005532), sucD_4 (LA6_005538); succinyl-CoA synthetase beta subunit: sucC_1 (LA6_000980), sucC_3 (LA6_005533), sucC_4 (LA6_005539).
8. Succinyl-CoA => 2-Oxoglutarate. Reaction R01197. No gene is listed for this step.
9. 2-Oxoglutarate => Isocitrate. Isocitrate + NADP+ <=> 2-Oxoglutarate + CO2 + NADPH + H+ (R00267, EC 1.1.1.42). Catalysed by isocitrate dehydrogenase: icd_1 (LA6_002434), icd_2 (LA6_002934).
10. Isocitrate => cis-Aconitate. Isocitrate <=> cis-Aconitate + H2O (R01900, EC 4.2.1.3). Catalysed by aconitate hydratase 2 / 2-methylisocitrate dehydratase: acnB (LA6_006379); aconitate hydratase A / 2-methylisocitrate dehydratase: acnA (LA6_002345).
11. cis-Aconitate => Citrate. Citrate <=> cis-Aconitate + H2O (R01325, EC 4.2.1.3). Catalysed by aconitate hydratase 2 / 2-methylisocitrate dehydratase: acnB; aconitate hydratase A / 2-methylisocitrate dehydratase: acnA.
12. Citrate => (3S)-Citryl-CoA. Reaction R01322. No gene is listed for this step.
13. (3S)-Citryl-CoA => Oxaloacetate + Acetyl-CoA. Reaction R00354. No gene is listed for this step.

Further reactions
  Acetoacetyl-CoA => Acetyl-CoA. 2 Acetyl-CoA <=> CoA + Acetoacetyl-CoA (R00238, EC 2.3.1.9). Catalysed by acetyl-CoA C-acetyltransferase: pcaF (LA6_000158), bktB (LA6_000357), phbA (LA6_000956), fadA_1 (LA6_001250), fadA_3 (LA6_003799), fadA_4 (LA6_005413).
  Formate + Tetrahydrofolate => 10-Formyltetrahydrofolate. Tetrahydrofolate + Formate + ATP <=> ADP + Orthophosphate + 10-Formyltetrahydrofolate (R00943, EC 6.3.4.3). Catalysed by formate--tetrahydrofolate ligase: fhs_1 (LA6_004027), fhs_2 (LA6_005545).
  10-Formyltetrahydrofolate => 5,10-Methenyltetrahydrofolate. 5,10-Methenyltetrahydrofolate + H2O <=> 10-Formyltetrahydrofolate + H+ (R01655, EC 3.5.4.9). Catalysed by methylenetetrahydrofolate dehydrogenase (NADP+) / methenyltetrahydrofolate cyclohydrolase: folD_1 (LA6_004026), folD_2 (LA6_005556).
  5,10-Methenyltetrahydrofolate => 5,10-Methylenetetrahydrofolate. 5,10-Methylenetetrahydrofolate + NADP+ <=> 5,10-Methenyltetrahydrofolate + NADPH (R01220, EC 1.5.1.5). Catalysed by methylenetetrahydrofolate dehydrogenase (NADP+) / methenyltetrahydrofolate cyclohydrolase: folD_1, folD_2.
  5,10-Methylenetetrahydrofolate => 5-Methyltetrahydrofolate. 5-Methyltetrahydrofolate + NAD+ <=> 5,10-Methylenetetrahydrofolate + NADH + H+ (R07168, EC 1.5.1.54). Catalysed by methylenetetrahydrofolate reductase (NADH): metF (LA6_001242), LA6_002887, yitJ_2 (LA6_005558).
  Acetate => Acetyl-CoA. ATP + Acetate + CoA <=> AMP + Diphosphate + Acetyl-CoA (R00235, EC 6.2.1.1). Catalysed by acetyl-CoA synthetase: acsA_1 (LA6_002216), acsA_2 (LA6_003565).

This pathway is Carbon fixation pathways in prokaryotes - Marinibacterium anthonyi.
KEGG pathway manh00720
Class: Metabolism > Energy metabolism

Modules complete in this genome
  Phosphate acetyltransferase-acetate kinase pathway, acetyl-CoA => acetate (M00579)
